Osmoregulated periplasmic glucan (OPG) biosynthesis in Vreelandella songnenensis

Class: Glycan metabolism. Proteins placed by automatic annotation (unreviewed entries).

Other members. Genes: B0H98_10826 (A0A2T0UZV1)
